Organism: Zasmidium cellare ATCC 36951. Proteins placed by automatic annotation (unreviewed entries).

Member: enoyl-CoA hydratase 2 (EC 4.2.1.119); (3R)-hydroxyacyl-CoA dehydrogenase (EC 1.1.1.n12). Genes: M409DRAFT_17870 (A0A6A6CWX5)
  a (3R)-3-hydroxyacyl-CoA = a (2E)-enoyl-CoA + H2O [RHEA:26526]
  a (3R)-3-hydroxyacyl-CoA + NAD(+) = a 3-oxoacyl-CoA + NADH + H(+) [RHEA:32711]
Other members. Genes: M409DRAFT_30542 (A0A6A6BW36), M409DRAFT_67667 (A0A6A6CCT4), M409DRAFT_68098 (A0A6A6CDH7), M409DRAFT_64567 (A0A6A6CWR0)

Pathway: fatty acid beta-oxidation (lipid metabolism) in Zasmidium cellare ATCC 36951.
